Organism: Homo sapiens

Predicted complexes listed under this subunit:
- [this subunit], RBKS [hu.MAP]
- [this subunit], TREX2 [hu.MAP3]
- [this subunit], EVPL, CD207 [hu.MAP3]
- AKR1B15, AKR1B10, [this subunit] [hu.MAP3]
- [this subunit], SERPINB5, EVPL, TREX2, FCGBP [hu.MAP3]
- SULT2B1, PPL, [this subunit], TYMP, EPPK1, TRIM29, S100A7A, EVPL [hu.MAP3]

Subunit: GGCT